S-adenosyl-L-methionine biosynthesis in Paramuricea clavata

Class: Amino-acid biosynthesis. Proteins placed by automatic annotation (unreviewed entries).

Sub-pathway: S-adenosyl-L-methionine from L-methionine
Step 1 of 1: methionine adenosyltransferase (EC 2.5.1.6). Genes: PACLA_8A014743 (A0A6S7GI47), PACLA_8A062351 (A0A6S7GN95), PACLA_8A019200 (A0A6S7I7Q7)
  L-methionine + ATP + H2O = S-adenosyl-L-methionine + phosphate + diphosphate [RHEA:21080]

Not placed at a step:
Other members. Genes: PACLA_8A023545 (A0A7D9DJB1)
